Organism: Digitaria exilis
Source: MapMan bin assignment (PLAZA 5.0)

Heavy chain (1):
Dexi3A01G0000260

Light chain (7):
Dexi2A01G0011590 Dexi2B01G0010970 Dexi4A01G0024730 Dexi4B01G0023980 Dexi7A01G0023210 Dexi7B01G0023880 DexiUA01G0023810

MapMan bin: Vesicle trafficking > post-Golgi trafficking > clathrin coated vesicle (CCV) machinery > clathrin triskelion structure
Identifier: 22.3.1.1
Parent bin: Vesicle trafficking > post-Golgi trafficking > clathrin coated vesicle (CCV) machinery
Child terms with annotated genes: Vesicle trafficking > post-Golgi trafficking > clathrin coated vesicle (CCV) machinery > clathrin triskelion structure > heavy chain (1); Vesicle trafficking > post-Golgi trafficking > clathrin coated vesicle (CCV) machinery > clathrin triskelion structure > light chain (7)
